Organism: Solilutibacter silvestris. Proteins placed by automatic annotation (unreviewed entries).

Sub-pathway: L-glutamate from L-proline
Step 2 of 2: L-glutamate gamma-semialdehyde dehydrogenase (EC 1.2.1.88); proline dehydrogenase (EC 1.5.5.2). Genes: Lysil_0539 (A0A2K1Q1J4)
  L-glutamate 5-semialdehyde + NAD(+) + H2O = L-glutamate + NADH + 2 H(+) [RHEA:30235]
  L-proline + a quinone = (S)-1-pyrroline-5-carboxylate + a quinol + H(+) [RHEA:23784]

Pathway: L-proline degradation into L-glutamate (amino-acid degradation) in Solilutibacter silvestris.
